MapMan bin: Solute transport > carrier-mediated transport > CPA superfamily > CPA-1 family > proton:lithium/sodium cation antiporter (SOS1)
Species: Lonicera japonica
Database: MapMan bin assignment (PLAZA 5.0)
Identifier: 24.2.8.1.2
Parent bin: Solute transport > carrier-mediated transport > CPA superfamily > CPA-1 family

Genes assigned to this bin (1):
- Lj6C728G5
